RNA processing > RNA chaperone activities
Cardamine hirsuta, MapMan bin assignment (PLAZA 5.0)

Identifier: 16.7
Parent bin: RNA processing
Child terms with annotated genes: RNA processing > RNA chaperone activities > RNA chaperone (CSP) (4); RNA processing > RNA chaperone activities > RNA chaperone (RZ1) (3); RNA processing > RNA chaperone activities > RNA chaperone (LA/IRP2) (2)

RNA processing > RNA chaperone activities > RNA chaperone (CSP) (4):
CARHR108370, CARHR111900, CARHR244420, CARHR294400

RNA processing > RNA chaperone activities > RNA chaperone (RZ1) (3):
- CARHR052280
- CARHR147440
- CARHR209000

RNA processing > RNA chaperone activities > RNA chaperone (LA/IRP2) (2):
CARHR074610, CARHR240720
